NAD(+) biosynthesis in Allopontixanthobacter confluentis

Class: Cofactor biosynthesis. Proteins placed by automatic annotation (unreviewed entries).

Sub-pathway: iminoaspartate from L-aspartate (oxidase route)
Step 1 of 1: L-aspartate oxidase (EC 1.4.3.16). Genes: nadB (GRI44_12050, A0A6L7GJJ0)
  L-aspartate + O2 = iminosuccinate + H2O2 [RHEA:25876]

Sub-pathway: quinolinate from L-kynurenine
Step 2 of 3: kynureninase (EC 3.7.1.3). Genes: kynU (GRI44_09630, A0A6L7GHN5)
  L-kynurenine + H2O = anthranilate + L-alanine + H(+) [RHEA:16813]
  3-hydroxy-L-kynurenine + H2O = 3-hydroxyanthranilate + L-alanine + H(+) [RHEA:25143]

Sub-pathway: quinolinate from iminoaspartate
Step 1 of 1: quinolinate synthase (EC 2.5.1.72). Genes: nadA (GRI44_00770, A0A6L7GF68)
  iminosuccinate + dihydroxyacetone phosphate = quinolinate + phosphate + 2 H2O + H(+) [RHEA:25888]

Sub-pathway: nicotinate D-ribonucleotide from quinolinate
Step 1 of 1: nicotinate-nucleotide diphosphorylase (carboxylating) (EC 2.4.2.19). Genes: nadC (GRI44_11035, A0A6L7GJ09)
  nicotinate beta-D-ribonucleotide + CO2 + diphosphate = quinolinate + 5-phospho-alpha-D-ribose 1-diphosphate + 2 H(+) [RHEA:12733]

Sub-pathway: deamido-NAD(+) from nicotinate D-ribonucleotide
Step 1 of 1: nicotinate-nucleotide adenylyltransferase (EC 2.7.7.18). Genes: nadD (GRI44_10520, A0A6L7GKI9)
  nicotinate beta-D-ribonucleotide + ATP + H(+) = deamido-NAD(+) + diphosphate [RHEA:22860]

Sub-pathway: NAD(+) from deamido-NAD(+) (L-Gln route)
Step 1 of 1: NAD(+) synthase (glutamine-hydrolyzing) (EC 6.3.5.1). Genes: nadE (GRI44_06990, A0A6L7GG26)
  deamido-NAD(+) + L-glutamine + ATP + H2O = L-glutamate + AMP + diphosphate + NAD(+) + H(+) [RHEA:24384]
